Nucleotide interconversion in Escherichia coli ERR2221128
Subsystem of AGORA2 Escherichia coli ERR2221128, a genome-scale metabolic model of Escherichia coli ERR2221128, version 2.01. It holds 69 reactions and 47 genes.

- 2,3-cyclic UMP(1-) + H2O -> 3-UMP(2-) + H+ in the cytosol. 2,3-Cyclic UMP 3-nucleotidohydrolase (EC 3.1.4.16), encoded by ERR2221128.contigs.RAST.CDS.4612.
- 2,3-Cyclic CMP + H2O -> 3-cmp + H+ in the cytosol. 2,3-Cyclic CMP 3-nucleotidohydrolase (EC 3.1.4.16), encoded by ERR2221128.contigs.RAST.CDS.4612.
- 2,3-Cyclic AMP + H2O -> 3-AMP(2-) + H+ in the cytosol. 2,3-Cyclic AMP 3-nucleotidohydrolase (EC 3.1.4.16), encoded by ERR2221128.contigs.RAST.CDS.4612.
- 2,3-Cyclic GMP + H2O -> 3-GMP + H+ in the cytosol. 2,3-Cyclic GMP 3-nucleotidohydrolase (EC 3.1.4.16), encoded by ERR2221128.contigs.RAST.CDS.4612.
- AMP + ATP <-> 2 ADP in the cytosol. Adenylate Kinase (EC 2.7.4.3), encoded by ERR2221128.contigs.RAST.CDS.4165.
- AMP + triphosphate(5-) <-> ADP + Diphosphate in the cytosol. adenylate kinase (Inorganic triphosphate) (EC 2.7.4.3), encoded by ERR2221128.contigs.RAST.CDS.4165.
- ATP -> 3,5-cyclic AMP(1-) + Diphosphate in the cytosol. Adenylate Cyclase (EC 4.6.1.1), encoded by (ERR2221128.contigs.RAST.CDS.1117 or ERR2221128.contigs.RAST.CDS.1257) or (ERR2221128.contigs.RAST.CDS.1257 or ERR2221128.contigs.RAST.CDS.1117).
- ADPribose + H2O -> AMP + 2 H+ + alpha-D-Ribose 5-phosphate in the cytosol. ADPribose Diphosphatase (EC 3.6.1.13), encoded by ERR2221128.contigs.RAST.CDS.1278.
- AMP + H2O -> Adenine + alpha-D-Ribose 5-phosphate in the cytosol. AMP nucleosidase (EC 3.2.2.4), encoded by ERR2221128.contigs.RAST.CDS.4106.
- Adenine + H2O + H+ -> Hypoxanthine + Ammonium in the cytosol. adenine deaminase (EC 3.5.4.2), encoded by ERR2221128.contigs.RAST.CDS.1489.
- H2O + Hypoxanthine + NAD+ -> H+ + NADH + Xanthine in the cytosol. hypoxanthine dehydrogenase (EC 1.17.1.4), encoded by ERR2221128.contigs.RAST.CDS.1728 or ERR2221128.contigs.RAST.CDS.1729 or ERR2221128.contigs.RAST.CDS.1730.
- phosphate + xanthosine <-> alpha-D-Ribose 1-phosphate + Xanthine in the cytosol. Purine-Nucleoside Phosphorylase (Xanthosine) (EC 2.4.2.-, 2.4.2.1), encoded by ERR2221128.contigs.RAST.CDS.4762 or ERR2221128.contigs.RAST.CDS.2917.
- Adenosine + phosphate <-> Adenine + alpha-D-Ribose 1-phosphate in the cytosol. Purine-Nucleoside Phosphorylase (Adenosine) (EC 2.4.2.1), encoded by ERR2221128.contigs.RAST.CDS.4762 or ERR2221128.contigs.RAST.CDS.2917.
- P(1),P(4)-bis(5-adenosyl) tetraphosphate(4-) + H2O -> 2 ADP + 2 H+ in the cytosol. Ap4A hydrolase (EC 3.6.1.41), encoded by ERR2221128.contigs.RAST.CDS.4833.
- H2O + adenosine 3,5-bismonophosphate(4-) -> AMP + phosphate in the cytosol. 3, 5-Bisphosphate Nucleotidase (EC 3.1.3.7, 3.1.3.97), encoded by ERR2221128.contigs.RAST.CDS.4613.
- ATP + Cytidine -> ADP + CMP + H+ in the cytosol. ATPcytidine 5-Phosphotransferase (EC 2.7.1.213, 2.7.1.48), encoded by ERR2221128.contigs.RAST.CDS.2597.
- Cytidine + GTP -> CMP + GDP + H+ in the cytosol. cytidine kinase (GTP) (EC 2.7.1.213, 2.7.1.48), encoded by ERR2221128.contigs.RAST.CDS.2597.
- ATP + CMP <-> ADP + CDP in the cytosol. Cytidylate Kinase (CMP) (EC 2.7.4.14, 2.7.4.25), encoded by ERR2221128.contigs.RAST.CDS.3204.
- ATP + CDP <-> ADP + CTP in the cytosol. Nucleoside-Diphosphate Kinase (ATP:CDP) (EC 2.7.4.6), encoded by ERR2221128.contigs.RAST.CDS.3014.
- CTP + H2O + H+ -> Ammonium + UTP in the cytosol. dCTP deaminase (EC 3.5.4.13), encoded by ERR2221128.contigs.RAST.CDS.2596.
- ATP + Ammonium + UTP -> ADP + CTP + 2 H+ + phosphate in the cytosol. CTP Synthase (NH3) (EC 6.3.4.2), encoded by ERR2221128.contigs.RAST.CDS.672.
- CTP + Reduced thioredoxin -> dCTP + H2O + Oxidized thioredoxin in the cytosol. ribonucleoside-triphosphate reductase (CTP) (EC 1.17.4.2), encoded by ERR2221128.contigs.RAST.CDS.4634.
- dCTP + H2O + H+ -> dUTP + Ammonium in the cytosol. dCTP deaminase (EC 3.5.4.13), encoded by ERR2221128.contigs.RAST.CDS.2596.
- ATP + dUDP <-> ADP + dUTP in the cytosol. Nucleoside-Diphosphate Kinase (ATP:dUDP) (EC 2.7.4.6), encoded by ERR2221128.contigs.RAST.CDS.3014.
- ATP + dCDP <-> ADP + dCTP in the cytosol. Nucleoside-Diphosphate Kinase (ATP:dCDP) (EC 2.7.4.6), encoded by ERR2221128.contigs.RAST.CDS.3014.
- Cytidine + UTP -> CMP + H+ + UDP in the cytosol. UTPcytidine 5-phosphotransferase (EC 2.7.1.48), encoded by ERR2221128.contigs.RAST.CDS.2597.
- ATP + UDP <-> ADP + UTP in the cytosol. Nucleoside-Diphosphate Kinase (ATP:UDP) (EC 2.7.4.6), encoded by ERR2221128.contigs.RAST.CDS.3014.
- Reduced thioredoxin + UTP -> dUTP + H2O + Oxidized thioredoxin in the cytosol. ribonucleoside-triphosphate reductase (UTP) (EC 1.17.4.2), encoded by ERR2221128.contigs.RAST.CDS.4634.
- CDP + Reduced thioredoxin -> dCDP + H2O + Oxidized thioredoxin in the cytosol. Ribonucleoside-Diphosphate Reductase (CDP) (EC 1.17.4.1), encoded by ERR2221128.contigs.RAST.CDS.2766 or (ERR2221128.contigs.RAST.CDS.340 and ERR2221128.contigs.RAST.CDS.341 and ERR2221128.contigs.RAST.CDS.339) or ERR2221128.contigs.RAST.CDS.2765.
- ATP + dCMP <-> ADP + dCDP in the cytosol. Cytidylate Kinase (dCMP) (EC 2.7.4.13, 2.7.4.14, 2.7.4.25), encoded by ERR2221128.contigs.RAST.CDS.3204.
- ATP + dGMP <-> ADP + dGDP in the cytosol. Deoxyguanylate Kinase (dGMP:ATP) (EC 2.7.4.12, 2.7.4.13, 2.7.4.8), encoded by ERR2221128.contigs.RAST.CDS.761 or ERR2221128.contigs.RAST.CDS.1516.
- ATP + dGDP <-> ADP + dGTP in the cytosol. Nucleoside-Diphosphate Kinase (ATP:dGDP) (EC 2.7.4.6), encoded by ERR2221128.contigs.RAST.CDS.3014.
- ATP + Deoxyuridine -> ADP + dUMP + H+ in the cytosol. Deoxyuridine Kinase (ATP:Deoxyuridine) (EC 2.7.1.145, 2.7.1.21), encoded by ERR2221128.contigs.RAST.CDS.2320.
- dUMP + 5,10-Methylenetetrahydrofolate -> 7,8-Dihydrofolate + dTMP in the cytosol. Thymidylate Synthase (EC 2.1.1.45), encoded by ERR2221128.contigs.RAST.CDS.1689.
- ATP + dTMP -> ADP + dTDP in the cytosol. DTMP Kinase (EC 2.7.4.12, 2.7.4.13, 2.7.4.9), encoded by ERR2221128.contigs.RAST.CDS.2123.
- ATP + dTDP <-> ADP + dTTP in the cytosol. Nucleoside-Diphosphate Kinase (ATP:dTDP) (EC 2.7.4.6), encoded by ERR2221128.contigs.RAST.CDS.3014.
- Deoxyuridine + phosphate <-> 2-Deoxy-D-ribose 1-phosphate + uracil in the cytosol. Deoxyuridine Phosphorylase (EC 2.4.2.1, 2.4.2.2, 2.4.2.3, 2.4.2.4), encoded by ERR2221128.contigs.RAST.CDS.4762.
- Guanosine 3-diphosphate 5-triphosphate + H2O -> H+ + phosphate + Guanosine 3,5-bis(diphosphate) in the cytosol. guanosine-5-triphosphate,3-diphosphate diphosphatase (EC 3.6.1.40), encoded by ERR2221128.contigs.RAST.CDS.1091.
- H2O + Guanosine 3,5-bis(diphosphate) -> GDP + Diphosphate in the cytosol. guanosine-3,5-bis(diphosphate) 3-diphosphatase (EC 3.1.7.2), encoded by ERR2221128.contigs.RAST.CDS.1514 or ERR2221128.contigs.RAST.CDS.676.
- H2O + Inosine -> Hypoxanthine + D-ribose in the cytosol. Inosine hydrolase (EC 3.2.2.8), encoded by ERR2221128.contigs.RAST.CDS.2689 or ERR2221128.contigs.RAST.CDS.4810.
- ATP + GDP <-> ADP + GTP in the cytosol. Nucleoside-Diphosphate Kinase (ATP:GDP) (EC 2.7.4.6), encoded by ERR2221128.contigs.RAST.CDS.3014.
- dAMP(2-) + H2O -> 2-deoxyadenosine + phosphate in the cytosol. 5-Nucleotidase (dAMP) (EC 3.1.3.5, 3.1.3.89), encoded by ERR2221128.contigs.RAST.CDS.959 or ERR2221128.contigs.RAST.CDS.956 or ERR2221128.contigs.RAST.CDS.958 or ERR2221128.contigs.RAST.CDS.4159.
- 2-deoxyadenosine + H2O + H+ -> Deoxyinosine + Ammonium in the cytosol. Deoxyadenosine Deaminase (EC 3.5.4.4), encoded by ERR2221128.contigs.RAST.CDS.3712.
- AMP + H2O -> Adenosine + phosphate in the cytosol. 5-Nucleotidase (AMP) (EC 3.1.3.5), encoded by ERR2221128.contigs.RAST.CDS.959 or ERR2221128.contigs.RAST.CDS.956 or ERR2221128.contigs.RAST.CDS.958 or ERR2221128.contigs.RAST.CDS.4159.
- dGMP + H2O -> Deoxyguanosine + phosphate in the cytosol. 5-Nucleotidase (dGMP) (EC 3.1.3.5, 3.1.3.89), encoded by ERR2221128.contigs.RAST.CDS.956 or ERR2221128.contigs.RAST.CDS.959 or ERR2221128.contigs.RAST.CDS.958 or ERR2221128.contigs.RAST.CDS.4159.
- ADP + Reduced thioredoxin -> dADP + H2O + Oxidized thioredoxin in the cytosol. Ribonucleoside-Diphosphate Reductase (ADP) (EC 1.17.4.1), encoded by ERR2221128.contigs.RAST.CDS.2766 or (ERR2221128.contigs.RAST.CDS.341 and ERR2221128.contigs.RAST.CDS.339 and ERR2221128.contigs.RAST.CDS.340) or ERR2221128.contigs.RAST.CDS.2765.
- dATP + GMP <-> dADP + GDP in the cytosol. guanylate kinase (GMPdATP) (EC 2.7.4.8), encoded by ERR2221128.contigs.RAST.CDS.761 or ERR2221128.contigs.RAST.CDS.1516.
- ATP + dADP <-> ADP + dATP in the cytosol. Nucleoside-Diphosphate Kinase (ATP:dADP) (EC 2.7.4.6), encoded by ERR2221128.contigs.RAST.CDS.3014.
- ATP + dAMP(2-) <-> ADP + dADP in the cytosol. ATP:AMP Phosphotransferase Ec:2.7.4.11, encoded by ERR2221128.contigs.RAST.CDS.4165.
- GDP + Reduced thioredoxin -> dGDP + H2O + Oxidized thioredoxin in the cytosol. Ribonucleoside-Diphosphate Reductase (GDP) (EC 1.17.4.1), encoded by ERR2221128.contigs.RAST.CDS.2766 or (ERR2221128.contigs.RAST.CDS.340 and ERR2221128.contigs.RAST.CDS.339 and ERR2221128.contigs.RAST.CDS.341) or ERR2221128.contigs.RAST.CDS.2765.
- Reduced thioredoxin + UDP -> dUDP + H2O + Oxidized thioredoxin in the cytosol. Ribonucleoside-Diphosphate Reductase (UDP) (EC 1.17.4.1), encoded by ERR2221128.contigs.RAST.CDS.2766 or (ERR2221128.contigs.RAST.CDS.341 and ERR2221128.contigs.RAST.CDS.339 and ERR2221128.contigs.RAST.CDS.340) or ERR2221128.contigs.RAST.CDS.2765.
- ATP + Reduced thioredoxin -> dATP + H2O + Oxidized thioredoxin in the cytosol. ribonucleoside-triphosphate reductase (ATP) (EC 1.17.4.2), encoded by ERR2221128.contigs.RAST.CDS.4634.
- GTP + Reduced thioredoxin -> dGTP + H2O + Oxidized thioredoxin in the cytosol. ribonucleoside-triphosphate reductase (GTP) (EC 1.17.4.2), encoded by ERR2221128.contigs.RAST.CDS.4634.
- ATP + H+ + sulfate -> 5-adenylyl sulfate(2-) + Diphosphate in the cytosol. Sulfate Adenylyltransferase (EC 2.7.7.4), encoded by ERR2221128.contigs.RAST.CDS.645 or ERR2221128.contigs.RAST.CDS.644.
- 5-adenylyl sulfate(2-) + ATP -> ADP + H+ + Phosphoadenosine phosphosulfate in the cytosol. Adenylyl-Sulfate Kinase (EC 2.7.1.25), encoded by ERR2221128.contigs.RAST.CDS.643.
- ATP + Thymidine -> ADP + dTMP + H+ in the cytosol. Thymidine Kinase (ATP:Thymidine) (EC 2.7.1.145, 2.7.1.21), encoded by ERR2221128.contigs.RAST.CDS.2320.
- ATP + UMP <-> ADP + UDP in the cytosol. UMP Kinase (EC 2.7.4.14, 2.7.4.22, 2.7.4.4), no gene assigned.
- L-aspartate + GTP + IMP -> N6-(1,2-Dicarboxyethyl)-AMP + GDP + 2 H+ + phosphate in the cytosol. Adenylosuccinate Synthase (EC 6.3.4.4), encoded by ERR2221128.contigs.RAST.CDS.4568.
- Cytidine + ITP(3-) -> CMP + H+ + IDP(3-) in the cytosol. ITPcytidine 5-phosphotransferase (EC 2.7.4.14), encoded by ERR2221128.contigs.RAST.CDS.3204.
- ATP + IDP(3-) <-> ADP + ITP(3-) in the cytosol. Nucleoside-Diphosphate Kinase (ATP:IDP) (EC 2.7.4.6), encoded by ERR2221128.contigs.RAST.CDS.3014.
- ATP + GMP <-> ADP + GDP in the cytosol. Guanylate Kinase (GMP:ATP) (EC 2.7.4.8), encoded by ERR2221128.contigs.RAST.CDS.761 or ERR2221128.contigs.RAST.CDS.1516.
- GMP + 2 H+ + NADPH -> IMP + NADP+ + Ammonium in the cytosol. GMP Reductase (EC 1.7.1.7), encoded by ERR2221128.contigs.RAST.CDS.4888.
- H2O + IMP + NAD+ -> H+ + NADH + Xanthosine 5-phosphate in the cytosol. IMP Dehydrogenase (EC 1.1.1.205), encoded by ERR2221128.contigs.RAST.CDS.3001.
- ATP + L-glutamine + H2O + Xanthosine 5-phosphate -> AMP + L-glutamate + GMP + 2 H+ + Diphosphate in the cytosol. GMP Synthase (EC 6.3.5.2), no gene assigned.
- GMP + H2O -> Guanosine + phosphate in the cytosol. 5-Nucleotidase (GMP) (EC 3.1.3.5), encoded by ERR2221128.contigs.RAST.CDS.959 or ERR2221128.contigs.RAST.CDS.956 or ERR2221128.contigs.RAST.CDS.4159 or ERR2221128.contigs.RAST.CDS.958.
- Guanosine + H2O -> Guanine + D-ribose in the cytosol. Guanosine ribohydrolase (EC 3.2.2.1), encoded by ERR2221128.contigs.RAST.CDS.2689 or ERR2221128.contigs.RAST.CDS.4810.
- ATP + Guanosine -> ADP + GMP + H+ in the cytosol. guanosine kinase (EC 2.7.1.73), encoded by ERR2221128.contigs.RAST.CDS.4162.
- H2O + Xanthosine 5-phosphate -> phosphate + xanthosine in the cytosol. 5-Nucleotidase (XMP) (EC 3.1.3.5), encoded by ERR2221128.contigs.RAST.CDS.4159 or ERR2221128.contigs.RAST.CDS.958 or ERR2221128.contigs.RAST.CDS.959 or ERR2221128.contigs.RAST.CDS.956.
- H2O + xanthosine -> D-ribose + Xanthine in the cytosol. Xanthosine hydrolase (EC 3.2.2.8), encoded by ERR2221128.contigs.RAST.CDS.2689 or ERR2221128.contigs.RAST.CDS.4810.

Genes: ERR2221128.contigs.RAST.CDS.4612, ERR2221128.contigs.RAST.CDS.1489, ERR2221128.contigs.RAST.CDS.4165, ERR2221128.contigs.RAST.CDS.1117, ERR2221128.contigs.RAST.CDS.1257, ERR2221128.contigs.RAST.CDS.1278, ERR2221128.contigs.RAST.CDS.643, ERR2221128.contigs.RAST.CDS.4568, ERR2221128.contigs.RAST.CDS.4106, ERR2221128.contigs.RAST.CDS.4833, ERR2221128.contigs.RAST.CDS.4613, ERR2221128.contigs.RAST.CDS.672, ERR2221128.contigs.RAST.CDS.2597, ERR2221128.contigs.RAST.CDS.3204, ERR2221128.contigs.RAST.CDS.3712, ERR2221128.contigs.RAST.CDS.2596, ERR2221128.contigs.RAST.CDS.761, ERR2221128.contigs.RAST.CDS.1516, ERR2221128.contigs.RAST.CDS.2123, ERR2221128.contigs.RAST.CDS.2320, ERR2221128.contigs.RAST.CDS.4762, ERR2221128.contigs.RAST.CDS.4888, ERR2221128.contigs.RAST.CDS.2689, ERR2221128.contigs.RAST.CDS.4810, ERR2221128.contigs.RAST.CDS.4162, ERR2221128.contigs.RAST.CDS.1091, ERR2221128.contigs.RAST.CDS.1728, ERR2221128.contigs.RAST.CDS.1729, ERR2221128.contigs.RAST.CDS.1730, ERR2221128.contigs.RAST.CDS.3001, ERR2221128.contigs.RAST.CDS.3014, ERR2221128.contigs.RAST.CDS.4159, ERR2221128.contigs.RAST.CDS.958, ERR2221128.contigs.RAST.CDS.959, ERR2221128.contigs.RAST.CDS.956, ERR2221128.contigs.RAST.CDS.1514, ERR2221128.contigs.RAST.CDS.676, ERR2221128.contigs.RAST.CDS.2917, ERR2221128.contigs.RAST.CDS.2766, ERR2221128.contigs.RAST.CDS.341, ERR2221128.contigs.RAST.CDS.339, ERR2221128.contigs.RAST.CDS.340, ERR2221128.contigs.RAST.CDS.2765, ERR2221128.contigs.RAST.CDS.4634, ERR2221128.contigs.RAST.CDS.645, ERR2221128.contigs.RAST.CDS.644, ERR2221128.contigs.RAST.CDS.1689